EMBL GEMs Sulfitobacter guttiformis KCTC 32187: Tyrosine, Tryptophan, and Phenylalanine Metabolism
Organism: Sulfitobacter guttiformis KCTC 32187
20 reactions and 26 genes.
The model file names no subsystems; reactions are grouped by the subsystem or pathway that their identifiers have in BiGG, VMH, KEGG or MetaCyc, so a group may be only a fragment of its pathway.

1. 3-deoxy-D-arabino-heptulosonate 7-phosphate synthetase, EC 2.5.1.54
   D-Erythrose 4-phosphate + H2O + Phosphoenolpyruvate → 2-Dehydro-3-deoxy-D-arabino-heptonate 7-phosphate + Phosphate  (cytosol)
   Genes: WP_025062185.1

2. 3-dehydroquinate synthase, EC 4.2.3.4
   2-Dehydro-3-deoxy-D-arabino-heptonate 7-phosphate → 3-Dehydroquinate + Phosphate  (cytosol)
   Genes: WP_025061987.1

3. 3-dehydroquinate dehydratase, irreversible, EC 4.2.1.10
   3-Dehydroquinate → 3-Dehydroshikimate + H2O  (cytosol)
   Genes: WP_025062171.1

4. Shikimate dehydrogenase, EC 1.1.1.282
   3-Dehydroshikimate + H+ + NADPH ⇌ NADP+ + Shikimate  (cytosol)
   Genes: WP_025063957.1

5. Shikimate kinase, EC 2.7.1.71
   ATP + Shikimate → ADP + H+ + Shikimate 5-phosphate  (cytosol)
   Genes: WP_025061986.1 or WP_025063569.1

6. 3-phosphoshikimate 1-carboxyvinyltransferase, EC 2.5.1.19
   Phosphoenolpyruvate + Shikimate 5-phosphate ⇌ 5-O-(1-Carboxyvinyl)-3-phosphoshikimate + Phosphate  (cytosol)
   Genes: WP_025063179.1

7. Chorismate synthase, EC 4.2.3.5
   5-O-(1-Carboxyvinyl)-3-phosphoshikimate → Chorismate + Phosphate  (cytosol)
   Genes: WP_025063831.1

8. Anthranilate synthase, EC 4.1.3.27
   Chorismate + L-Glutamine → Anthranilate + L-Glutamate + H+ + Pyruvate  (cytosol)
   Genes: WP_025062556.1 and WP_025062560.1

9. Anthranilate phosphoribosyltransferase, EC 2.4.2.18
   Anthranilate + 5-Phospho-alpha-D-ribose 1-diphosphate → Diphosphate + N-(5-Phospho-D-ribosyl)anthranilate  (cytosol)
   Genes: WP_025062561.1

10. Phosphoribosylanthranilate isomerase (irreversible), EC 5.3.1.24
   N-(5-Phospho-D-ribosyl)anthranilate → 1-(2-Carboxyphenylamino)-1-deoxy-D-ribulose 5-phosphate  (cytosol)
   Genes: WP_025063172.1

11. Indole-3-glycerol-phosphate synthase, EC 4.1.1.48
   1-(2-Carboxyphenylamino)-1-deoxy-D-ribulose 5-phosphate + H+ → C'-(3-Indolyl)-glycerol 3-phosphate + CO2 + H2O  (cytosol)
   Genes: WP_025062563.1

12. Tryptophan synthase (indoleglycerol phosphate), EC 4.2.1.20
   C'-(3-Indolyl)-glycerol 3-phosphate + L-Serine → Glyceraldehyde 3-phosphate + H2O + L-Tryptophan  (cytosol)
   Genes: WP_025063162.1 and WP_025063171.1

13. Tryptophan synthase (indoleglycerol phosphate), EC 4.2.1.20
   C'-(3-Indolyl)-glycerol 3-phosphate → Glyceraldehyde 3-phosphate + Indole  (cytosol)
   Genes: WP_025063162.1

14. Tryptophan synthase (indole), EC 4.2.1.20
   Indole + L-Serine → H2O + L-Tryptophan  (cytosol)
   Genes: WP_025063171.1

15. Phenylalanine transaminase, EC 2.6.1.9
   2-Oxoglutarate + L-Phenylalanine ⇌ L-Glutamate + Phenylpyruvate  (cytosol)
   Genes: WP_015063179.1 or WP_025061235.1 or WP_025061454.1 or WP_025062025.1 or WP_025062289.1 or WP_025062554.1 or WP_025063315.1 or WP_025063688.1 or WP_025063836.1

16. Tyrosine transaminase, EC 2.6.1.1, 2.6.1.5, 2.6.1.57
   2-Oxoglutarate + L-Tyrosine ⇌ 3-(4-Hydroxyphenyl)pyruvate + L-Glutamate  (cytosol)
   Genes: WP_015063179.1 or WP_025061454.1 or WP_025062554.1 or WP_025063315.1 or WP_025063688.1

17. Chorismate mutase, EC 5.4.99.5
   Chorismate → Prephenate  (cytosol)

18. Prephenate dehydrogenase, EC 1.3.1.12
   NAD+ + Prephenate → 3-(4-Hydroxyphenyl)pyruvate + CO2 + NADH  (cytosol)
   Genes: WP_025063179.1 or WP_025063314.1

19. Prephenate dehydratase, EC 4.2.1.91
   H+ + Prephenate → CO2 + H2O + Phenylpyruvate  (cytosol)
   Genes: WP_025063582.1

20. Indole 3 pyruvate decarboxylase, EC 4.1.1.74
   H+ + Indolepyruvate ⇌ CO2 + Indole 3 acetaldehyde  (cytosol)

Genes: WP_025062561.1, WP_025062556.1, WP_025062560.1, WP_025063831.1, WP_025062185.1, WP_025061987.1, WP_025062171.1, WP_025062563.1, WP_015063179.1, WP_025061235.1, WP_025061454.1, WP_025062025.1, WP_025062289.1, WP_025062554.1, WP_025063315.1, WP_025063688.1, WP_025063836.1, WP_025063179.1, WP_025063314.1, WP_025063582.1, WP_025063172.1, WP_025063957.1, WP_025061986.1, WP_025063569.1, WP_025063162.1, WP_025063171.1